Organism: Nocardioides agri. Proteins placed by automatic annotation (unreviewed entries).

Sub-pathway: (S)-tetrahydrodipicolinate from L-aspartate
Step 1 of 4: aspartate kinase (EC 2.7.2.4). Genes: GON03_13585 (A0A6L6XS83)
  L-aspartate + ATP = 4-phospho-L-aspartate + ADP [RHEA:23776]
Step 2 of 4: aspartate-semialdehyde dehydrogenase (EC 1.2.1.11). Genes: asd (GON03_13590, A0A6L6XXI4)
  L-aspartate 4-semialdehyde + phosphate + NADP(+) = 4-phospho-L-aspartate + NADPH + H(+) [RHEA:24284]
Step 3 of 4: 4-hydroxy-tetrahydrodipicolinate synthase (EC 4.3.3.7). Genes: dapA (GON03_02480, A0A6L6XLR7)
  L-aspartate 4-semialdehyde + pyruvate = (2S,4S)-4-hydroxy-2,3,4,5-tetrahydrodipicolinate + H2O + H(+) [RHEA:34171]
Step 4 of 4: 4-hydroxy-tetrahydrodipicolinate reductase (EC 1.17.1.8). Genes: dapB (GON03_03175, A0A6L6XLQ1)
  (S)-2,3,4,5-tetrahydrodipicolinate + NAD(+) + H2O = (2S,4S)-4-hydroxy-2,3,4,5-tetrahydrodipicolinate + NADH + H(+) [RHEA:35323]
  (S)-2,3,4,5-tetrahydrodipicolinate + NADP(+) + H2O = (2S,4S)-4-hydroxy-2,3,4,5-tetrahydrodipicolinate + NADPH + H(+) [RHEA:35331]

Sub-pathway: LL-2,6-diaminopimelate from (S)-tetrahydrodipicolinate (succinylase route)
Step 1 of 3: 2,3,4,5-tetrahydropyridine-2,6-dicarboxylate N-succinyltransferase (EC 2.3.1.117). Genes: dapD (GON03_17070, A0A6L6XUN0)
  (S)-2,3,4,5-tetrahydrodipicolinate + succinyl-CoA + H2O = (S)-2-succinylamino-6-oxoheptanedioate + CoA [RHEA:17325]

Sub-pathway: DL-2,6-diaminopimelate from LL-2,6-diaminopimelate
Step 1 of 1: diaminopimelate epimerase (EC 5.1.1.7). Genes: dapF (GON03_16125, A0A6L6XV93)
  (2S,6S)-2,6-diaminopimelate = meso-2,6-diaminopimelate [RHEA:15393]

Sub-pathway: L-lysine from DL-2,6-diaminopimelate
Step 1 of 1: diaminopimelate decarboxylase (EC 4.1.1.20). Genes: lysA (GON03_01150, A0A6L6XKN1)
  meso-2,6-diaminopimelate + H(+) = L-lysine + CO2 [RHEA:15101]

Pathway: L-lysine biosynthesis via DAP pathway (amino-acid biosynthesis) in Nocardioides agri.
